MapMan bin: Phytohormone action > gibberellin > biosynthesis > ent-copalyl diphosphate synthase
Species: Sequoiadendron giganteum
Database: MapMan bin assignment (PLAZA 5.0)
Identifier: 11.6.1.1
Parent bin: Phytohormone action > gibberellin > biosynthesis

Genes assigned to this bin (19):
SEGI_00078, SEGI_00554, SEGI_00581, SEGI_02803, SEGI_03875, SEGI_04717, SEGI_05668, SEGI_07266, SEGI_11084, SEGI_16634, SEGI_17406, SEGI_18348, SEGI_19945, SEGI_23082, SEGI_23249, SEGI_26767, SEGI_31373, SEGI_32237, SEGI_34232
